Organism: Rhizobium sophoriradicis. Proteins placed by automatic annotation (unreviewed entries).

Sub-pathway: phenylpyruvate from prephenate
Step 1 of 1: prephenate dehydratase (EC 4.2.1.51). Genes: CPT34_16930 (A0A2A5KS67)
  prephenate + H(+) = 3-phenylpyruvate + CO2 + H2O [RHEA:21648]

Pathway: L-phenylalanine biosynthesis (amino-acid biosynthesis) in Rhizobium sophoriradicis.
